Ubiquinone biosynthesis in Rhodopseudomonas palustris HaA2

Class: Cofactor biosynthesis. Proteins placed by automatic annotation (unreviewed entries).

Member: 4-hydroxybenzoate polyprenyltransferase (EC 2.5.1.39). Genes: ubiA (RPB_1849, Q2IZ03)
  all-trans-octaprenyl diphosphate + 4-hydroxybenzoate = 4-hydroxy-3-(all-trans-octaprenyl)benzoate + diphosphate [RHEA:27782]
Other members. Genes: ubiU (RPB_4476, Q2IRK1), ubiV (RPB_4475, Q2IRK2), RPB_2843 (Q2IW65), RPB_0621 (Q2J2H8), RPB_0369 (Q2J380)
